Pathway: Protein export - Borreliella californiensis
KEGG pathway bcaf03060
Organism: Borreliella californiensis (Prokaryotes > Bacteria > Spirochaetota > Borreliella)
Derived from the reference map by orthology, which does not show that the pathway is active here.
Only part of this genome's gene assignments is listed here.
Class: Genetic Information Processing > Folding, sorting and degradation

The protein export is the active transport of proteins from the cytoplasm to the exterior of the cell, or to the periplasmic compartment in Gram-negative bacteria. The sec dependent pathway is the general protein export system that transports newly synthesized proteins into or across the cell membrane. The translocation channel is formed from a conserved trimeric membrane protein complex, called the Sec61/SecY complex. The twin-arginine translocation (Tat) pathway is another protein transport system that transports folded proteins in bacteria, archaea, and chloroplasts. Many Tat systems comprise three functionally different membrane proteins, TatA, TatB, and TatC, but TatA and TatE seem to have overlapping functions, with TatA having by far the more important role.

## Genes
- ffs (QIA17_02840): signal recognition particle 4.5S RNA [K01983]
- secA (QIA17_01280): preprotein translocase subunit SecA [K03070; EC 7.4.2.8]
- secD (QIA17_03815): preprotein translocase subunit SecD [K03072]
- secE (QIA17_02470): preprotein translocase subunit SecE [K03073]
- secF (QIA17_03820): preprotein translocase subunit SecF [K03074]
- secG (QIA17_00800): preprotein translocase subunit SecG [K03075]
- secY (QIA17_03025): preprotein translocase subunit SecY [K03076]
- lspA (QIA17_02885): signal peptidase II [K03101; EC 3.4.23.36]
- ffh (QIA17_04025): signal recognition particle subunit SRP54 [K03106; EC 3.6.5.4]
- ftsY (QIA17_00910): fused signal recognition particle receptor [K03110]
- yajC (QIA17_03810): preprotein translocase subunit YajC [K03210]
- yidC (QIA17_02725): YidC/Oxa1 family membrane protein insertase [K03217]
